Organism: Eimeria mitis. Proteins placed by automatic annotation (unreviewed entries).

Sub-pathway: L-tryptophan from chorismate
Step 4 of 5: indole-3-glycerol-phosphate synthase (EC 4.1.1.48). Genes: EMH_0075640 (U6K8K4)
  1-(2-carboxyphenylamino)-1-deoxy-D-ribulose 5-phosphate + H(+) = (1S,2R)-1-C-(indol-3-yl)glycerol 3-phosphate + CO2 + H2O [RHEA:23476]

Pathway: L-tryptophan biosynthesis (amino-acid biosynthesis) in Eimeria mitis.
